Dimethylallyl diphosphate biosynthesis in Veillonella dispar ATCC 17748

Class: Isoprenoid biosynthesis. Proteins placed by automatic annotation (unreviewed entries).

Sub-pathway: dimethylallyl diphosphate from (2E)-4-hydroxy-3-methylbutenyl diphosphate
Step 1 of 1: 4-hydroxy-3-methylbut-2-enyl diphosphate reductase (EC 1.17.7.4). Genes: ispH (VEIDISOL_01258, C4FR40)
  isopentenyl diphosphate + 2 oxidized [2Fe-2S]-[ferredoxin] + H2O = (2E)-4-hydroxy-3-methylbut-2-enyl diphosphate + 2 reduced [2Fe-2S]-[ferredoxin] + 2 H(+) [RHEA:24488]
  dimethylallyl diphosphate + 2 oxidized [2Fe-2S]-[ferredoxin] + H2O = (2E)-4-hydroxy-3-methylbut-2-enyl diphosphate + 2 reduced [2Fe-2S]-[ferredoxin] + 2 H(+) [RHEA:24825]
